Arachidonic acid metabolism in Meleagris gallopavo
Subsystem of Path2Models BMID000000140345, a genome-scale metabolic model of Meleagris gallopavo. It holds 30 reactions and 32 genes.
The model assigns no subsystems; reactions are grouped by the KEGG pathway of their KEGG reaction, so a group may be only a fragment of its pathway. Arrows are two-way because the pipeline did not curate directions.

1. 5,6-EET hydrolase, EC 3.3.2.10
   H2O + 5,6-EET <=> 5,6-DHET  (intracellular)
   Genes: EPHX2

2. 8,9-EET hydrolase, EC 3.3.2.10
   H2O + 8,9-EET <=> 8,9-DHET  (intracellular)
   Genes: EPHX2

3. 11,12-EET hydrolase, EC 3.3.2.10
   H2O + 11,12-EET <=> 11,12-DHET  (intracellular)
   Genes: EPHX2

4. 14,15-EET hydrolase, EC 3.3.2.10
   H2O + 14,15-EET <=> 14,15-DHET  (intracellular)
   Genes: EPHX2

5. R07042, EC 1.14.14.1
   15(S)-HPETE(1-) <=> 15H-11,12-EETA  (intracellular)
   Genes: LOC100544448 or LOC100545683 or LOC100547794 or LOC100549121

6. R07044, EC 1.14.14.1
   H2O + 15H-11,12-EETA <=> 11,12,15-THETA  (intracellular)
   Genes: LOC100547794 or LOC100549121

7. R07043, EC 1.14.14.1
   15(S)-HPETE(1-) <=> 11H-14,15-EETA  (intracellular)
   Genes: LOC100544448 or LOC100545683 or LOC100547794 or LOC100549121

8. R07045, EC 1.14.14.1
   H2O + 11H-14,15-EETA <=> 11,14,15-THETA  (intracellular)
   Genes: LOC100547794 or LOC100549121

9. Glutathione: 15-HPETE oxidoreductase, EC 1.11.1.9
   15(S)-HPETE(1-) + 2 glutathione <=> glutathione disulfide(2-) + H2O + 15(S)-HETE(1-)  (intracellular)
   Genes: GPX1 or GPX7

10. Glutathione: 5-HPETE oxidoreductase, EC 1.11.1.9
   2 glutathione + 5(S)-HPTE <=> glutathione disulfide(2-) + H2O + 5-hydroxy-6E,8Z,11Z,14Z-icosatetraenoate  (intracellular)
   Genes: GPX1 or GPX7

11. reduced acceptor:prostaglandin G2 oxidoreductase, EC 1.14.99.1
   H2O + prostaglandin H2(1-) + an oxidized electron acceptor <=> AH2 + PGG2  (intracellular)
   Genes: PTGS1 or PTGS2

12. Arachidonate:oxygen oxidoreductase, EC 1.14.99.1, 5.3.99.2
   arachidonate + 2 dioxygen <=> PGG2  (intracellular)
   Genes: PTGS1 or PTGS2

13. arachidonate:oxygen 5-oxidoreductase, EC 1.13.11.12, 1.13.11.34
   H2O + leukotriene A4(1-) <=> 5(S)-HPTE  (intracellular)
   Genes: ALOX5

14. Arachidonate:oxygen 5-oxidoreductase, EC 1.13.11.12, 1.13.11.34
   arachidonate + dioxygen <=> 5(S)-HPTE  (intracellular)
   Genes: ALOX5

15. (7E,9E,11Z,14Z)-(5S,6S)-5,6-Epoxyicosa-7,9,11,14-tetraenoate hydrolase, EC 3.3.2.6
   H2O + leukotriene A4(1-) <=> leukotriene B4(1-)  (intracellular)
   Genes: LTA4H

16. (6Z,8E,10E,14Z)-(5S,12R)-5,12-Dihydroxyicosa-6,8,10,14-tetraenoate,NADPH:oxygen oxidoreductase (20-hydroxylating), EC 1.14.13.30
   H(+) + dioxygen + NADPH + leukotriene B4(1-) <=> 20-hydroxy-leukotriene B4(1-) + H2O + NADP(+)  (intracellular)
   Genes: CYP4F22

17. R07052, EC 1.14.14.1
   H2O + NADP(+) + 5,6-EET <=> H(+) + arachidonate + dioxygen + NADPH  (intracellular)
   Genes: LOC100544448 or LOC100545683 or LOC100547794 or LOC100549121

18. R07051, EC 1.14.14.1
   H2O + NADP(+) + 8,9-EET <=> H(+) + arachidonate + dioxygen + NADPH  (intracellular)
   Genes: LOC100544448 or LOC100545683 or LOC100547794 or LOC100549121

19. R07050, EC 1.14.14.1
   H2O + NADP(+) + 11,12-EET <=> H(+) + arachidonate + dioxygen + NADPH  (intracellular)
   Genes: LOC100544448 or LOC100545683 or LOC100547794 or LOC100549121

20. R07048, EC 1.14.14.1
   H2O + NADP(+) + 14,15-EET <=> H(+) + arachidonate + dioxygen + NADPH  (intracellular)
   Genes: LOC100544448 or LOC100545683 or LOC100547794 or LOC100549121

21. R07054, EC 1.14.14.1
   H2O + NADP(+) + 16(R)-HETE <=> H(+) + arachidonate + dioxygen + NADPH  (intracellular)
   Genes: LOC100544448 or LOC100545683

22. Arachidonic acid:oxygen 1-oxidoreductase, EC 1.14.13.30, 1.14.15.3
   H2O + NADP(+) + 20-HETE <=> H(+) + arachidonate + dioxygen + NADPH  (intracellular)
   Genes: CYP2U1 or CYP4F22

23. R07046, EC 1.14.14.1
   H2O + NADP(+) + 19(S)-HETE <=> H(+) + arachidonate + dioxygen + NADPH  (intracellular)
   Genes: CYP2U1 or LOC100547794 or LOC100549121

24. Phosphatidylcholine 2-acylhydrolase, EC 3.1.1.4
   arachidonate + 1-acylglycerophosphocholine <=> a 1,2-diacyl-sn-glycero-3-phosphocholine + H2O  (intracellular)
   Genes: PLA2G10 or PLA2G4F or PLA2G4F or PLA2G4F or LOC100543329 or PLA2G4F or PLA2G12A or PLA2G12B or LOC100542789 or PLA2G4A or PLA2G6 or LOC100551192

25. (5Z,13E)-(15S)-9alpha,11alpha,15-trihydroxyprosta-5,13-dienoate:NADP+ 9-oxidoreductase, EC 1.1.1.184, 1.1.1.189
   H(+) + NADPH + prostaglandin E2 <=> prostaglandin F2alpha(1-) + NADP(+)  (intracellular)
   Genes: CBR1

26. (7E,9E,11Z,14Z)-(5S,6S)-5,6-Epoxyicosa-7,9,11,14-tetraenoate:glutathione leukotriene-transferase (epoxide-ring-opening), EC 4.4.1.20
   leukotriene A4(1-) + glutathione <=> leukotriene C4  (intracellular)
   Genes: LOC100543887 or LOC100551070

27. (5-Glutamyl)-peptide:amino-acid 5-glutamyltransferase, EC 2.3.2.2
   H(+) + an L-amino acid + leukotriene C4 <=> 5-L-glutamyl amino acid + leukotriene D4  (intracellular)
   Genes: GGT5

28. (5Z,13E)-(15S)-9alpha,11alpha-epidioxy-15-hydroxyprosta-5,13- dienoate E-isomerase, EC 5.3.99.3
   prostaglandin H2(1-) <=> prostaglandin E2  (intracellular)
   Genes: PTGES3 or PTGES2 or PTGES

29. (5Z,13E)-(15S)-9alpha,11alpha-Epidioxy-15-hydroxyprosta-5,13-thromboxane-A2-isomerase, EC 5.3.99.5
   prostaglandin H2(1-) <=> thromboxane A2(1-)  (intracellular)
   Genes: TBXAS1

30. (5Z,13E)-(15S)-9alpha,11alpha-Epidioxy-15-hydroxyprosta-5,13- dienoate D-isomerase, EC 5.3.99.2
   prostaglandin H2(1-) <=> prostaglandin D2(1-)  (intracellular)
   Genes: HPGDS or LOC100545080

Genes: EPHX2, LOC100544448, LOC100545683, LOC100547794, LOC100549121, CYP2U1, CYP4F22, GPX1, GPX7, PTGS1, PTGS2, PLA2G10, PLA2G4F, LOC100543329, PLA2G12A, PLA2G12B, LOC100542789, PLA2G4A, PLA2G6, LOC100551192, ALOX5, LTA4H, LOC100543887, LOC100551070, GGT5, PTGES3, PTGES2, PTGES, TBXAS1, HPGDS, LOC100545080, CBR1